Organism: Acidomonas methanolica NBRC 104435. Proteins placed by automatic annotation (unreviewed entries).

Member: glutathione gamma-glutamate hydrolase (EC 3.4.19.13); gamma-glutamyltransferase (EC 2.3.2.2). Genes: Amme_005_025 (A0A023D0I6)
  an S-substituted glutathione + H2O = an S-substituted L-cysteinylglycine + L-glutamate [RHEA:59468]
  an N-terminal (5-L-glutamyl)-[peptide] + an alpha-amino acid = 5-L-glutamyl amino acid + an N-terminal L-alpha-aminoacyl-[peptide] [RHEA:23904]
  glutathione + H2O = L-cysteinylglycine + L-glutamate [RHEA:28807]

Pathway: glutathione metabolism (sulfur metabolism) in Acidomonas methanolica NBRC 104435.
